One subsystem of EMBL GEMs Collimonas pratensis Ter91, a genome-scale metabolic model of Collimonas pratensis Ter91: 12 reactions and 19 genes.
The model file names no subsystems; reactions are grouped by the subsystem or pathway that their identifiers have in BiGG, VMH, KEGG or MetaCyc, so a group may be only a fragment of its pathway.

reaction | equation | compartment | EC | gene rule | PMID
Alanyl aminopeptidase (cys-gly) | Cys-Gly + H2O -> L-Cysteine + Glycine | cytosol | 3.4.13.18 | WP_061937990.1 or WP_061938517.1 or WP_061943248.1 or WP_061943518.1 | -
Cysteine Desulfhydrase | L-Cysteine + H2O -> Hydrogen sulfide + Ammonium + Pyruvate | cytosol | 4.4.1.8 | WP_061939831.1 or WP_082792487.1 | -
Cysteine synthase | O-Acetyl-L-serine + Hydrogen sulfide -> Acetate + L-Cysteine + H+ | cytosol | 2.5.1.65 | WP_061938998.1 or WP_061943763.1 | -
Cysteine desulfurase | L-Cysteine -> L-Alanine + Sulfur | cytosol | - | WP_061938517.1 | -
Sulfate adenyltransferase | ATP + GTP + H2O + Sulfate -> Adenosine 5'-phosphosulfate + GDP + Phosphate + Diphosphate | cytosol | 2.7.7.4 | WP_061936342.1 or (WP_061943230.1 and WP_061946452.1) | -
Adenylyl-sulfate kinase | Adenosine 5'-phosphosulfate + ATP -> ADP + H+ + 3'-Phosphoadenylyl sulfate | cytosol | 2.7.1.25 | WP_061940890.1 or WP_061942791.1 or (WP_061943230.1 and WP_061946452.1) | -
Phosphoadenylyl-sulfate reductase (thioredoxin) | 3'-Phosphoadenylyl sulfate + Reduced thioredoxin -> 2 H+ + Adenosine 3',5'-bisphosphate + Sulfite + Oxidized thioredoxin | cytosol | 1.8.4.8 | WP_061532392.1 or WP_082793232.1 | -
3',5'-bisphosphate nucleotidase | H2O + Adenosine 3',5'-bisphosphate -> AMP + Phosphate | cytosol | 3.1.3.7 | - | -
Sulfite reductase  NADPH2 | 5 H+ + 3 NADPH + Sulfite -> 3 H2O + Hydrogen sulfide + 3 NADP+ | cytosol | 1.8.1.2 | - | -
Phosphoadenylyl-sulfate reductase (glutaredoxin) | Glutaredoxin (reduced) + 3'-Phosphoadenylyl sulfate -> Glutaredoxin (oxidized) + 2 H+ + Adenosine 3',5'-bisphosphate + Sulfite | cytosol | 1.8.4.8 | WP_061944363.1 or WP_061944790.1 | -
Serine O-acetyltransferase | Acetyl-CoA + L-Serine <-> O-Acetyl-L-serine + CoA | cytosol | 2.3.1.30 | WP_061941318.1 | -
O-acetyl-L-serine sulfhydrylase | O-Acetyl-L-serine + Thiosulfate -> Acetate + S-Sulfo-L-cysteine | cytosol | 2.5.1.47 | WP_099047233.1 | -

Genes: WP_061940890.1, WP_061942791.1, WP_061943230.1, WP_061946452.1, WP_061937990.1, WP_061938517.1, WP_061943248.1, WP_061943518.1, WP_061939831.1, WP_082792487.1, WP_061938998.1, WP_061943763.1, WP_061532392.1, WP_082793232.1, WP_061944363.1, WP_061944790.1, WP_061936342.1, WP_061941318.1, WP_099047233.1

Subsystem: Cysteine Metabolism